Gut microbiome atlas model msp_0393: Transport
Organism: unclassified Ruminococcaceae (metagenomic species pangenome msp_0393)
166 reactions.
The model file names no subsystems; reactions are grouped by the subsystem or pathway that their identifiers have in BiGG, VMH, KEGG or MetaCyc, so a group may be only a fragment of its pathway.

1. cytochrome-c peroxidase, EC 1.11.1.5
   2 Cytochrome c2+ [cytosol] + 2 H+ [extracellular] + H2O2 [extracellular] -> 2 Cytochrome c3+ [cytosol] + 2 H2O [extracellular]

2. t_Cl
   Cl- [boundary] <-> Cl- [cytosol]

3. t_Sulfate
   Sulfate [boundary] <-> Sulfate [cytosol]

4. t_Cu2+
   Cu2+ [boundary] <-> Cu2+ [cytosol]

5. t_Mg
   Mg [boundary] <-> Mg [cytosol]

6. t_Ca2+
   Ca2+ [boundary] <-> Ca2+ [cytosol]

7. t_NH3
   NH3 [boundary] <-> NH3 [cytosol]

8. t_H2O
   H2O [boundary] <-> H2O [cytosol]

9. t_Biomass
   Biomass [boundary] <-> Biomass [cytosol]

10. t_Butyrate
   Butyrate [boundary] <-> Butyrate [cytosol]

11. t_D-Lactate
   D-Lactate [boundary] <-> D-Lactate [cytosol]

12. t_Ethanol
   Ethanol [boundary] <-> Ethanol [cytosol]

13. t_Formate
   Formate [boundary] <-> Formate [cytosol]

14. t_H2
   H2 [boundary] <-> H2 [cytosol]

15. t_L-Lactate
   L-Lactate [boundary] <-> L-Lactate [cytosol]

16. t_Nitrite
   Nitrite [boundary] <-> Nitrite [cytosol]

17. t_Phosphate
   Phosphate [boundary] <-> Phosphate [cytosol]

18. t_Propionate
   Propionate [boundary] <-> Propionate [cytosol]

19. t_O2
   O2 [boundary] <-> O2 [cytosol]

20. t_D-Glucose
   D-Glucose [boundary] <-> D-Glucose [cytosol]

21. t_CO2
   CO2 [boundary] <-> CO2 [cytosol]

22. t_Acetate
   Acetate [boundary] <-> Acetate [cytosol]

23. t_Succinate
   Succinate [boundary] <-> Succinate [cytosol]

24. t_(S,S)-2,3-Butanediol
   (S,S)-2,3-Butanediol [boundary] <-> (S,S)-2,3-Butanediol [cytosol]

25. t_BDOH
   BDOH [boundary] <-> BDOH [cytosol]

26. t_H2S
   H2S [boundary] <-> H2S [cytosol]

27. t_Fe2
   Fe2+ [boundary] <-> Fe2+ [cytosol]

28. t_fe3
   fe3 [boundary] <-> fe3 [cytosol]

29. t_Acetaldehyde
   Acetaldehyde [boundary] <-> Acetaldehyde [cytosol]

30. t_Adenosine
   Adenosine [boundary] <-> Adenosine [cytosol]

31. t_AMP
   AMP [boundary] <-> AMP [cytosol]

32. t_Amylotriose
   Amylotriose [boundary] <-> Amylotriose [cytosol]

33. t_BIOT
   BIOT [boundary] <-> BIOT [cytosol]

34. t_Choline
   Choline [boundary] <-> Choline [cytosol]

35. t_Cytidine
   Cytidine [boundary] <-> Cytidine [cytosol]

36. t_Cytosine
   Cytosine [boundary] <-> Cytosine [cytosol]

37. t_DAlanine
   D-Alanine [boundary] <-> D-Alanine [cytosol]

38. t_Deoxyadenosine
   Deoxyadenosine [boundary] <-> Deoxyadenosine [cytosol]

39. t_Deoxycytidine
   Deoxycytidine [boundary] <-> Deoxycytidine [cytosol]

40. t_Deoxyguanosine
   Deoxyguanosine [boundary] <-> Deoxyguanosine [cytosol]

41. t_Deoxyinosine
   Deoxyinosine [boundary] <-> Deoxyinosine [cytosol]

42. t_Deoxyuridine
   Deoxyuridine [boundary] <-> Deoxyuridine [cytosol]

43. t_DRibose
   D-Ribose [boundary] <-> D-Ribose [cytosol]

44. t_DSerine
   D-Serine [boundary] <-> D-Serine [cytosol]

45. t_GLUM
   GLUM [boundary] <-> GLUM [cytosol]

46. t_Glycerol
   Glycerol [boundary] <-> Glycerol [cytosol]

47. t_GSH
   GSH [boundary] <-> GSH [cytosol]

48. t_Guanine
   Guanine [boundary] <-> Guanine [cytosol]

49. t_H2S2O3
   H2S2O3 [boundary] <-> H2S2O3 [cytosol]

50. t_Heme
   Heme [boundary] <-> Heme [cytosol]

51. t_Homocysteine
   Homocysteine [boundary] <-> Homocysteine [cytosol]

52. t_HYXN
   HYXN [boundary] <-> HYXN [cytosol]

53. t_Inosine
   Inosine [boundary] <-> Inosine [cytosol]

54. t_LACT
   LACT [boundary] <-> LACT [cytosol]

55. t_LAlanine
   L-Alanine [boundary] <-> L-Alanine [cytosol]

56. t_LArabinose
   L-Arabinose [boundary] <-> L-Arabinose [cytosol]

57. t_LArginine
   L-Arginine [boundary] <-> L-Arginine [cytosol]

58. t_LAsparagine
   L-Asparagine [boundary] <-> L-Asparagine [cytosol]

59. t_LAspartate
   L-Aspartate [boundary] <-> L-Aspartate [cytosol]

60. t_LCysteine
   L-Cysteine [boundary] <-> L-Cysteine [cytosol]

61. t_LGlutamate
   L-Glutamate [boundary] <-> L-Glutamate [cytosol]

62. t_LGlutamine
   L-Glutamine [boundary] <-> L-Glutamine [cytosol]

63. t_LHistidine
   L-Histidine [boundary] <-> L-Histidine [cytosol]

64. t_LInositol
   L-Inositol [boundary] <-> L-Inositol [cytosol]

65. t_LIsoleucine
   L-Isoleucine [boundary] <-> L-Isoleucine [cytosol]

66. t_LLeucine
   L-Leucine [boundary] <-> L-Leucine [cytosol]

67. t_LLysine
   L-Lysine [boundary] <-> L-Lysine [cytosol]

68. t_LMethionine
   L-Methionine [boundary] <-> L-Methionine [cytosol]

69. t_LPhenylalanine
   L-Phenylalanine [boundary] <-> L-Phenylalanine [cytosol]

70. t_LThreonine
   L-Threonine [boundary] <-> L-Threonine [cytosol]

71. t_LTryptophan
   L-Tryptophan [boundary] <-> L-Tryptophan [cytosol]

72. t_LTyrosine
   L-Tyrosine [boundary] <-> L-Tyrosine [cytosol]

73. t_LValine
   L-Valine [boundary] <-> L-Valine [cytosol]

74. t_Maltose
   Maltose [boundary] <-> Maltose [cytosol]

75. t_Niacin
   Niacin [boundary] <-> Niacin [cytosol]

76. t_Ornithine
   Ornithine [boundary] <-> Ornithine [cytosol]

77. t_PPi
   PPi [boundary] <-> PPi [cytosol]

78. t_Pyridoxol
   Pyridoxol [boundary] <-> Pyridoxol [cytosol]

79. t_XAN
   XAN [boundary] <-> XAN [cytosol]

80. t_1,3Propanediol
   1,3-Propanediol [boundary] <-> 1,3-Propanediol [cytosol]

81. t_5Deoxyadenosine
   5'-Deoxyadenosine [boundary] <-> 5'-Deoxyadenosine [cytosol]

82. t_Acetoacetate
   Acetoacetate [boundary] <-> Acetoacetate [cytosol]

83. t_BET
   BET [boundary] <-> BET [cytosol]

84. t_Calomide
   Calomide [boundary] <-> Calomide [cytosol]

85. t_Cbl
   Cbl [boundary] <-> Cbl [cytosol]

86. t_Citrate
   Citrate [boundary] <-> Citrate [cytosol]

87. t_CysGly
   Cys-Gly [boundary] <-> Cys-Gly [cytosol]

88. t_Dulcose
   Dulcose [boundary] <-> Dulcose [cytosol]

89. t_Glycine
   Glycine [boundary] <-> Glycine [cytosol]

90. t_Glycolaldehyde
   Glycolaldehyde [boundary] <-> Glycolaldehyde [cytosol]

91. t_LProline
   L-Proline [boundary] <-> L-Proline [cytosol]

92. t_Maltohexaose
   Maltohexaose [boundary] <-> Maltohexaose [cytosol]

93. t_Methanol
   Methanol [boundary] <-> Methanol [cytosol]

94. t_NAcetylDglucosamine
   N-Acetyl-D-glucosamine [boundary] <-> N-Acetyl-D-glucosamine [cytosol]

95. t_PM
   PM [boundary] <-> PM [cytosol]

96. t_Putrescine
   Putrescine [boundary] <-> Putrescine [cytosol]

97. t_Pyridoxal
   Pyridoxal [boundary] <-> Pyridoxal [cytosol]

98. t_Riboflavin
   Riboflavin [boundary] <-> Riboflavin [cytosol]

99. t_Sorbitol
   Sorbitol [boundary] <-> Sorbitol [cytosol]

100. t_Spermidine
   Spermidine [boundary] <-> Spermidine [cytosol]

101. t_Sucrose
   Sucrose [boundary] <-> Sucrose [cytosol]

102. t_Taurine
   Taurine [boundary] <-> Taurine [cytosol]

103. t_Thiamin
   Thiamin [boundary] <-> Thiamin [cytosol]

104. t_Thymidine
   Thymidine [boundary] <-> Thymidine [cytosol]

105. t_Thyminose
   Thyminose [boundary] <-> Thyminose [cytosol]

106. t_TRHL
   TRHL [boundary] <-> TRHL [cytosol]

107. t_Uracil
   Uracil [boundary] <-> Uracil [cytosol]

108. t_Uridine
   Uridine [boundary] <-> Uridine [cytosol]

109. t_Mn2+
   Mn2+ [boundary] <-> Mn2+ [cytosol]

110. t_Formaldehyde
   Formaldehyde [boundary] <-> Formaldehyde [cytosol]

111. t_Fumarate
   Fumarate [boundary] <-> Fumarate [cytosol]

112. t_Oxidized glutathione
   Oxidized glutathione [boundary] <-> Oxidized glutathione [cytosol]

113. t_Adenine
   Adenine [boundary] <-> Adenine [cytosol]

114. t_Nicotinamide
   Nicotinamide [boundary] <-> Nicotinamide [cytosol]

115. t_Co2+
   Co2+ [boundary] <-> Co2+ [cytosol]

116. t_D-Arabinose
   D-Arabinose [boundary] <-> D-Arabinose [cytosol]

117. t_D-Glutamate
   D-Glutamate [boundary] <-> D-Glutamate [cytosol]

118. t_Nitrate
   Nitrate [boundary] <-> Nitrate [cytosol]

119. t_Chorismate
   Chorismate [boundary] <-> Chorismate [cytosol]

120. t_Folate
   Folate [boundary] <-> Folate [cytosol]

121. t_N-Acetyl-D-mannosamine
   N-Acetyl-D-mannosamine [boundary] <-> N-Acetyl-D-mannosamine [cytosol]

122. t_Siroheme
   Siroheme [boundary] <-> Siroheme [cytosol]

123. t_Menaquinone 7
   Menaquinone 7 [boundary] <-> Menaquinone 7 [cytosol]

124. NADH dehydrogenase (menaquinone-7 & 4 protons), EC 1.6.5.3
   NADH [cytosol] + 5 H+ [cytosol] + Menaquinone 7 [cytosol] -> NAD [cytosol] + mql7 [cytosol] + 4 H+ [extracellularC]

125. NADH dehydrogenase (Menaquinone 7 & 2 protons)
   NADH [cytosol] + 3 H+ [cytosol] + Menaquinone 7 [cytosol] -> NAD [cytosol] + mql7 [cytosol] + 2 H+ [extracellularC]

126. t_2-Demethylmenaquinone 8
   2-Demethylmenaquinone 8 [boundary] <-> 2-Demethylmenaquinone 8 [cytosol]

127. NADH dehydrogenase (demethylmenaquinone-8 & 3 protons) (periplasm), EC 1.6.5.3
   NADH [cytosol] + 2-Demethylmenaquinone 8 [cytosol] + H+ [extracellularC] -> NAD [cytosol] + 2-Demethylmenaquinol 8 [cytosol]

128. NADH dehydrogenase (demethylmenaquinone-8 & 2.8 protons), EC 1.6.5.3
   NADH [cytosol] + 3.8 H+ [cytosol] + 2-Demethylmenaquinone 8 [cytosol] -> NAD [cytosol] + 2-Demethylmenaquinol 8 [cytosol] + 2.8 H+ [extracellularC]

129. t_Menaquinone 8
   Menaquinone 8 [boundary] <-> Menaquinone 8 [cytosol]

130. NADH dehydrogenase (menaquinone-8 & 3 protons) (periplasm), EC 1.6.5.3
   NADH [cytosol] + 4 H+ [cytosol] + Menaquinone 8 [cytosol] -> NAD [cytosol] + Menaquinol 8 [cytosol] + 3 H+ [extracellularC]

131. NADH dehydrogenase (menaquinone-8 & 2 protons), EC 1.6.5.3
   NADH [cytosol] + 3 H+ [cytosol] + Menaquinone 8 [cytosol] -> NAD [cytosol] + Menaquinol 8 [cytosol] + 2 H+ [extracellularC]

132. t_Ubiquinone-8
   Ubiquinone-8 [boundary] <-> Ubiquinone-8 [cytosol]

133. t_2-Oxobutyrate
   2-Oxobutyrate [boundary] <-> 2-Oxobutyrate [cytosol]

134. t_3MOP
   3MOP [boundary] <-> 3MOP [cytosol]

135. t_ABEE
   ABEE [boundary] <-> ABEE [cytosol]

136. t_Neu5Ac
   Neu5Ac [boundary] <-> Neu5Ac [cytosol]

137. t_Glycerol-3-phosphate
   Glycerol-3-phosphate [boundary] <-> Glycerol-3-phosphate [cytosol]

138. t_H+
   H+ [boundary] <-> H+ [cytosol]

139. t_indol
   indol [boundary] <-> indol [cytosol]

140. t_Nicotinamide ribonucleotide
   Nicotinamide ribonucleotide [boundary] <-> Nicotinamide ribonucleotide [cytosol]

141. t_PAN
   PAN [boundary] <-> PAN [cytosol]

142. t_Pyridoxal phosphate
   Pyridoxal phosphate [boundary] <-> Pyridoxal phosphate [cytosol]

143. t_Zn2+
   Zn2+ [boundary] <-> Zn2+ [cytosol]

144. t_1,2-Diacyl-sn-glycerol dioctadecanoyl
   1,2-Diacyl-sn-glycerol dioctadecanoyl [boundary] <-> 1,2-Diacyl-sn-glycerol dioctadecanoyl [cytosol]

145. t_meso-2,6-Diaminopimelate
   meso-2,6-Diaminopimelate [boundary] <-> meso-2,6-Diaminopimelate [cytosol]

146. t_L-Serine
   L-Serine [boundary] <-> L-Serine [cytosol]

147. t_D-Fructose
   D-Fructose [boundary] <-> D-Fructose [cytosol]

148. t_D-Mannose
   D-Mannose [boundary] <-> D-Mannose [cytosol]

149. t_D-Mannitol
   D-Mannitol [boundary] <-> D-Mannitol [cytosol]

150. t_beta D-Galactose
   beta D-Galactose [boundary] <-> beta D-Galactose [cytosol]

151. t_L-Fucose
   L-Fucose [boundary] <-> L-Fucose [cytosol]

152. t_Arabinan
   Arabinan [boundary] <-> Arabinan [cytosol]

153. t_Starch
   Starch [boundary] <-> Starch [cytosol]

154. t_octanoate
   octanoate [boundary] <-> octanoate [cytosol]

155. t_Melibiose
   Melibiose [boundary] <-> Melibiose [cytosol]

156. t_Amylose
   Amylose [boundary] <-> Amylose [cytosol]

157. t_Raffinose_Melitose
   Melitose [boundary] <-> Melitose [cytosol]

158. t_Isovaleric_acid
   Isovaleric acid [boundary] <-> Isovaleric acid [cytosol]

159. t_H2O2
   H2O2 [boundary] <-> H2O2 [cytosol]

160. t_Nitric_oxide
   NO [boundary] <-> NO [cytosol]

161. NADH dehydrogenase (ubiquinone-8 & 3 protons) (periplasm), EC 1.6.5.3
   NADH [cytosol] + 4 H+ [cytosol] + Ubiquinone-8 [cytosol] -> NAD [cytosol] + Ubiquinol-8 [cytosol] + 3 H+ [extracellularC]

162. NADH:ubiquinone oxidoreductase, EC 1.6.5.3, 1.6.99.3
   QH2 [cytosol] -> Q [cytosol] + 2 H+ [extracellularC]

163. NADH dehydrogenase (ubiquinone-8 & 4 protons), EC 1.6.5.3
   NADH [cytosol] + 5 H+ [cytosol] + Ubiquinone-8 [cytosol] -> NAD [cytosol] + Ubiquinol-8 [cytosol] + 4 H+ [extracellularC]

164. NADH dehydrogenase (methylmenaquinone-7 & 4 protons), EC 1.6.5.3
   NADH [cytosol] + 5 H+ [cytosol] + methylmenaquinone 7 [cytosol] -> NAD [cytosol] + methymenaquinol 7 [cytosol] + 4 H+ [extracellularC]

165. NADH dehydrogenase (ubiquinone-8 & 3.5 protons), EC 1.6.5.3
   NADH [cytosol] + 4.5 H+ [cytosol] + Ubiquinone-8 [cytosol] -> NAD [cytosol] + Ubiquinol-8 [cytosol] + 3.5 H+ [extracellularC]

166. t_Sulfite
   Sulfite [boundary] <-> Sulfite [cytosol]